LPS core biosynthesis in Mesoflavibacter zeaxanthinifaciens subsp. sabulilitoris

Class: Bacterial outer membrane biogenesis. Proteins placed by automatic annotation (unreviewed entries).

Member: lipid IVA 3-deoxy-D-manno-octulosonic acid transferase (EC 2.4.99.12). Genes: C7H61_01355 (A0A2T1NLT1)
  lipid IVA (E. coli) + CMP-3-deoxy-beta-D-manno-octulosonate = alpha-Kdo-(2->6)-lipid IVA (E. coli) + CMP + H(+) [RHEA:28066]
